A KEGG organism pathway
Organism: Pseudomonas plecoglossicida (Prokaryotes > Bacteria > other Gammaproteobacteria > Pseudomonas)
Genes are placed on KEGG's reference pathway by orthology. The organism may not use every step.

Reaction sequence 1:
1. D-Erythrose 4-phosphate <=> 4-Phospho-D-erythronate. D-Erythrose 4-phosphate + NAD+ + H2O <=> 4-Phospho-D-erythronate + NADH + H+ (R01825, EC 1.2.1.72). Catalysed by D-erythrose 4-phosphate dehydrogenase: RK21_05561.
2. 4-Phospho-D-erythronate <=> 2-Oxo-3-hydroxy-4-phosphobutanoate. 4-Phospho-D-erythronate + NAD+ <=> 2-Oxo-3-hydroxy-4-phosphobutanoate + NADH + H+ (R04210, EC 1.1.1.290). Catalysed by erythronate-4-phosphate dehydrogenase: RK21_03315.
3. 2-Oxo-3-hydroxy-4-phosphobutanoate <=> O-Phospho-4-hydroxy-L-threonine. O-Phospho-4-hydroxy-L-threonine + 2-Oxoglutarate <=> 2-Oxo-3-hydroxy-4-phosphobutanoate + L-Glutamate (R05085, EC 2.6.1.52). Catalysed by phosphoserine aminotransferase: RK21_03632.
4. O-Phospho-4-hydroxy-L-threonine => 2-Amino-3-oxo-4-phosphonooxybutyrate. O-Phospho-4-hydroxy-L-threonine + NAD+ <=> 2-Amino-3-oxo-4-phosphonooxybutyrate + NADH + H+ (R05681, EC 1.1.1.262). Catalysed by 4-hydroxythreonine-4-phosphate dehydrogenase: RK21_04614.
5. 2-Amino-3-oxo-4-phosphonooxybutyrate => 3-Amino-2-oxopropyl phosphate. 2-Amino-3-oxo-4-phosphonooxybutyrate <=> 3-Amino-2-oxopropyl phosphate + CO2 (R07406, EC 1.1.1.262). Catalysed by 4-hydroxythreonine-4-phosphate dehydrogenase: RK21_04614.
6. 3-Amino-2-oxopropyl phosphate => Pyridoxine phosphate. 3-Amino-2-oxopropyl phosphate + 1-Deoxy-D-xylulose 5-phosphate <=> Pyridoxine phosphate + Orthophosphate + 2 H2O (R05838, EC 2.6.99.2). Catalysed by pyridoxine 5-phosphate synthase: RK21_00314.
7. Pyridoxine phosphate => Pyridoxal phosphate. Pyridoxine phosphate + Oxygen <=> Hydrogen peroxide + Pyridoxal phosphate (R00278, EC 1.4.3.5). Catalysed by pyridoxamine 5'-phosphate oxidase: RK21_00394.

Further reactions:
- O-Phospho-4-hydroxy-L-threonine => 4-Hydroxy-L-threonine. O-Phospho-4-hydroxy-L-threonine + H2O <=> 4-Hydroxy-L-threonine + Orthophosphate (R05086, EC 4.2.3.1). Catalysed by threonine synthase: RK21_04351, RK21_03885.
- Pyridoxal => Pyridoxal phosphate. ATP + Pyridoxal <=> ADP + Pyridoxal phosphate (R00174, EC 2.7.1.35). Catalysed by pyridoxine kinase: RK21_04997.
- Pyridoxine <=> Pyridoxal. Pyridoxine + Oxygen <=> Pyridoxal + Hydrogen peroxide (R01711, EC 1.4.3.5). Catalysed by pyridoxamine 5'-phosphate oxidase: RK21_00394.
- Pyridoxine => Pyridoxine phosphate. ATP + Pyridoxine <=> ADP + Pyridoxine phosphate (R01909, EC 2.7.1.35). Catalysed by pyridoxine kinase: RK21_04997.
- Pyridoxamine phosphate => Pyridoxal phosphate. Pyridoxamine phosphate + H2O + Oxygen <=> Pyridoxal phosphate + Ammonia + Hydrogen peroxide (R00277, EC 1.4.3.5). Catalysed by pyridoxamine 5'-phosphate oxidase: RK21_00394.
- Pyridoxamine <=> Pyridoxal. Pyridoxamine + H2O + Oxygen <=> Pyridoxal + Ammonia + Hydrogen peroxide (R01710, EC 1.4.3.5). Catalysed by pyridoxamine 5'-phosphate oxidase: RK21_00394.
- Pyridoxamine => Pyridoxamine phosphate. ATP + Pyridoxamine <=> ADP + Pyridoxamine phosphate (R02493, EC 2.7.1.35). Catalysed by pyridoxine kinase: RK21_04997.

Name of this pathway: Vitamin B6 metabolism - Pseudomonas plecoglossicida
KEGG pathway ppj00750
Class: Metabolism > Metabolism of cofactors and vitamins

Modules complete in this genome:
- Pyridoxal phosphate biosynthesis, erythrose-4P => pyridoxal-P (M00124)
